Menaquinone biosynthesis in Roseococcus suduntuyensis

Class: Quinol/quinone metabolism. Proteins placed by automatic annotation (unreviewed entries).

Sub-pathway: menaquinol from 1,4-dihydroxy-2-naphthoate
Step 2 of 2: demethylmenaquinone methyltransferase (EC 2.1.1.163); 2-methoxy-6-polyprenyl-1,4-benzoquinol methylase (EC 2.1.1.201). Genes: ubiE (GGQ83_003777, A0A840AGV4)
  a 2-demethylmenaquinol + S-adenosyl-L-methionine = a menaquinol + S-adenosyl-L-homocysteine + H(+) [RHEA:42640]
  a 2-methoxy-6-(all-trans-polyprenyl)benzene-1,4-diol + S-adenosyl-L-methionine = a 5-methoxy-2-methyl-3-(all-trans-polyprenyl)benzene-1,4-diol + S-adenosyl-L-homocysteine + H(+) [RHEA:28286]
